RNA biosynthesis > RNA polymerase II-dependent transcription > transcription co-activation > MEDIATOR complex > middle module > component MED7
Anthoceros agrestis, MapMan bin assignment (PLAZA 5.0)

Identifier: 15.3.4.4.2.2
Parent bin: RNA biosynthesis > RNA polymerase II-dependent transcription > transcription co-activation > MEDIATOR complex > middle module

Genes assigned to this bin (2):
- AagrBONN_evm.TU.Sc2ySwM_117.2767
- AagrBONN_evm.TU.Sc2ySwM_362.1623
